Organism: Medicago truncatula
Source: MapMan bin assignment (PLAZA 5.0)

Voltage-gated calcium cation channel (1):
Medtr2g090380

Voltage-gated potassium cation channel (10):
Medtr2g019530, Medtr1g011755, Medtr1g040590, Medtr3g107720, Medtr8g046440, Medtr2g006870, Medtr3g108320, Medtr4g113530, Medtr8g446430, Medtr5g077770

Voltage-gated potassium cation channel (5):
Medtr5g095650, Medtr5g091565, Medtr4g133870, Medtr4g094582, Medtr7g110600

Cyclic nucleotide-gated cation channel (22):
Medtr7g117310, Medtr4g130820, Medtr1g064240, Medtr8g464570, Medtr3g088875, Medtr3g091080, Medtr3g109030, Medtr5g007630, Medtr6g075290, Medtr2g081110, Medtr6g075410, Medtr1g028370, Medtr6g076060, Medtr4g058730, Medtr7g034605, Medtr6g075390, Medtr6g477760, Medtr2g094860, Medtr7g012260, Medtr6g075440, Medtr8g027755, Medtr2g460590

Cation channel (3):
Medtr1g076330, Medtr2g005870, Medtr7g117580

MapMan bin: Solute transport > channels > VIC superfamily
Identifier: 24.3.2
Parent bin: Solute transport > channels
Child terms with annotated genes: Solute transport > channels > VIC superfamily > voltage-gated calcium cation channel (TPC) (1); Solute transport > channels > VIC superfamily > voltage-gated potassium cation channel (AKT/SKOR/GORK) (10); Solute transport > channels > VIC superfamily > voltage-gated potassium cation channel (TPK/KCO) (5); Solute transport > channels > VIC superfamily > cyclic nucleotide-gated cation channel (CNGC) (22); Solute transport > channels > VIC superfamily > cation channel (DMI1) (3)
